MapMan bin: Coenzyme metabolism > tetrapyrrol biosynthesis > protoporphyrin IX formation > uroporphyrinogen III decarboxylase
Species: Punica granatum
Database: MapMan bin assignment (PLAZA 5.0)
Identifier: 7.12.4.1
Parent bin: Coenzyme metabolism > tetrapyrrol biosynthesis > protoporphyrin IX formation

Genes assigned to this bin (2):
- PGR102G0111
- PGR142G2177
